S-adenosylmethioninamine biosynthesis in Clostridium colicanis DSM 13634

Class: Amine and polyamine biosynthesis. Proteins placed by automatic annotation (unreviewed entries).

Sub-pathway: S-adenosylmethioninamine from S-adenosyl-L-methionine
Step 1 of 1: adenosylmethionine decarboxylase (EC 4.1.1.50). Genes: speD (CLCOL_21790, A0A151AKR7)
  S-adenosyl-L-methionine + H(+) = S-adenosyl 3-(methylsulfanyl)propylamine + CO2 [RHEA:15981]
